Phytohormone action > abscisic acid > perception and signalling > receptor activities > cytoplasm-localized receptor complex
Cucumis sativus, MapMan bin assignment (MapMan store resource 536)

Identifier: 11.1.2.1.1
Parent bin: Phytohormone action > abscisic acid > perception and signalling > receptor activities
Child terms with annotated genes: Phytohormone action > abscisic acid > perception and signalling > receptor activities > cytoplasm-localized receptor complex > receptor component PYL/RCAR (12); Phytohormone action > abscisic acid > perception and signalling > receptor activities > cytoplasm-localized receptor complex > regulatory phosphatase component (2)

Phytohormone action > abscisic acid > perception and signalling > receptor activities > cytoplasm-localized receptor complex > receptor component PYL/RCAR (12):
- csav3_3g022000
- csav3_4g035560
- csav3_5g010560
- csav3_3g008140
- csav3_1g033290
- csav3_3g049190
- csav3_3g033450
- csav3_7g025250
- csav3_6g001990
- csav3_4g026530
- csav3_3g001740
- csav3_5g000620

Phytohormone action > abscisic acid > perception and signalling > receptor activities > cytoplasm-localized receptor complex > regulatory phosphatase component (2):
csav3_3g043720, csav3_6g032130
